Hydrolases: glycosylases (EC 3.2) in the metabolic network seed_Seed224326_1 of Borreliella burgdorferi (strain ATCC 35210 / DSM 4680 / CIP 102532 / B31) (Borrelia burgdorferi)

- S-Adenosyl-L-homocysteine homocysteinylribohydrolase (rxn00143): S-adenosyl-L-homocysteine + H2O <=> S-(5-deoxy-D-ribos-5-yl)-L-homocysteine + adenine [cytoplasm]. Genes: peg.1388 or peg.759 or peg.972. EC 3.2.2.9
- Methylthioadenosine methylthioribohydrolase (rxn01021): S-methyl-5'-thioadenosine + H2O <=> adenine + 5-(methylsulfanyl)-D-ribose [cytoplasm]. Genes: peg.1388 or peg.759 or peg.972. EC 3.2.2.9
- alpha,alpha-trehalose glucohydrolase (rxn00007): 2 D-glucose <=> alpha,alpha-trehalose + H2O [cytoplasm]. Genes: peg.765. EC 3.2.1.28
